# Pinene, camphor and geraniol degradation - Bradyrhizobium brasilense CB627
KEGG pathway bbra00907
Organism: Bradyrhizobium brasilense CB627 (Prokaryotes > Bacteria > Alphaproteobacteria > Bradyrhizobium)
The steps and any description are KEGG's general ones. This genome's genes are matched to them by orthology.
Class: Metabolism > Metabolism of terpenoids and polyketides

Reactions:
Geranoyl-CoA => 3-(4-Methylpent-3-en-1-yl)pent-2-enedioyl-CoA. ATP + Geranoyl-CoA + HCO3- <=> ADP + Orthophosphate + 3-(4-Methylpent-3-en-1-yl)pent-2-enedioyl-CoA (R03494, EC 6.4.1.5). Catalysed by geranyl-CoA carboxylase alpha subunit: QA636_03195; geranyl-CoA carboxylase beta subunit: QA636_03190.
3-Hydroxy-3-(4-methylpent-3-en-1-yl)glutaryl-CoA => 7-Methyl-3-oxo-6-octenoyl-CoA. 3-Hydroxy-3-(4-methylpent-3-en-1-yl)glutaryl-CoA <=> 7-Methyl-3-oxo-6-octenoyl-CoA + Acetate (R08090, EC 4.1.3.4). Catalysed by hydroxymethylglutaryl-CoA lyase: QA636_00765, QA636_08245, QA636_23605.
7-Methyl-3-oxo-6-octenoyl-CoA => 5-Methylhex-4-enoyl-CoA. 7-Methyl-3-oxo-6-octenoyl-CoA + CoA <=> 5-Methylhex-4-enoyl-CoA + Acetyl-CoA (R08091, EC 2.3.1.16). Catalysed by acetyl-CoA acyltransferase: QA636_06845, QA636_10140, QA636_40320, QA636_40650.
(2E)-5-Methylhexa-2,4-dienoyl-CoA => 3-Hydroxy-5-methylhex-4-enoyl-CoA. (2E)-5-Methylhexa-2,4-dienoyl-CoA + H2O <=> 3-Hydroxy-5-methylhex-4-enoyl-CoA (R08093, EC 4.2.1.17). Catalysed by enoyl-CoA hydratase: QA636_30150; 3-hydroxyacyl-CoA dehydrogenase / enoyl-CoA hydratase / 3-hydroxybutyryl-CoA epimerase: QA636_09320, QA636_39990.
3-Hydroxy-5-methylhex-4-enoyl-CoA => 5-Methyl-3-oxo-4-hexenoyl-CoA. 3-Hydroxy-5-methylhex-4-enoyl-CoA + NAD+ <=> 5-Methyl-3-oxo-4-hexenoyl-CoA + NADH + H+ (R08094, EC 1.1.1.35). Catalysed by 3-hydroxyacyl-CoA dehydrogenase / enoyl-CoA hydratase / 3-hydroxybutyryl-CoA epimerase: QA636_09320, QA636_39990.
5-Methyl-3-oxo-4-hexenoyl-CoA => 3-Methylcrotonyl-CoA. 5-Methyl-3-oxo-4-hexenoyl-CoA + CoA <=> 3-Methylcrotonyl-CoA + Acetyl-CoA (R08095, EC 2.3.1.16). Catalysed by acetyl-CoA acyltransferase: QA636_06845, QA636_10140, QA636_40320, QA636_40650.
cis-2-Methyl-5-isopropylhexa-2,5-dienoyl-CoA => 3-Hydroxy-2,6-dimethyl-5-methylene-heptanoyl-CoA. cis-2-Methyl-5-isopropylhexa-2,5-dienoyl-CoA + H2O <=> 3-Hydroxy-2,6-dimethyl-5-methylene-heptanoyl-CoA (R06411, EC 4.2.1.17). Catalysed by enoyl-CoA hydratase: QA636_30150; 3-hydroxyacyl-CoA dehydrogenase / enoyl-CoA hydratase / 3-hydroxybutyryl-CoA epimerase: QA636_09320, QA636_39990.
trans-2-Methyl-5-isopropylhexa-2,5-dienoyl-CoA => 3-Hydroxy-2,6-dimethyl-5-methylene-heptanoyl-CoA. trans-2-Methyl-5-isopropylhexa-2,5-dienoyl-CoA + H2O <=> 3-Hydroxy-2,6-dimethyl-5-methylene-heptanoyl-CoA (R06412, EC 4.2.1.17). Catalysed by enoyl-CoA hydratase: QA636_30150; 3-hydroxyacyl-CoA dehydrogenase / enoyl-CoA hydratase / 3-hydroxybutyryl-CoA epimerase: QA636_09320, QA636_39990.
Links (R)-(+)-Citronellal and Citronellate. (R)-(+)-Citronellal + NAD+ + H2O <=> Citronellate + NADH + H+ (R08087, EC 1.2.1.-). Catalysed by citronellol/citronellal dehydrogenase: QA636_01370.
Citronellyl-CoA => Geranoyl-CoA. Citronellyl-CoA + Acceptor <=> Geranoyl-CoA + Reduced acceptor (R08089, EC 1.3.99.-). Catalysed by citronellyl-CoA dehydrogenase: QA636_03160.
Links (S)-(-)-Citronellal and Citronellate. (S)-(-)-Citronellal + NAD+ + H2O <=> Citronellate + NADH + H+ (R08096, EC 1.2.1.-). Catalysed by citronellol/citronellal dehydrogenase: QA636_01370.
Links beta-Citronellol and (R)-(+)-Citronellal. beta-Citronellol + NAD+ <=> (R)-(+)-Citronellal + NADH + H+ (R10125, EC 1.1.1.-). Catalysed by citronellol/citronellal dehydrogenase: QA636_01370.
Links (-)-Citronellol and (S)-(-)-Citronellal. (-)-Citronellol + NAD+ <=> (S)-(-)-Citronellal + NADH + H+ (R10126, EC 1.1.1.-). Catalysed by citronellol/citronellal dehydrogenase: QA636_01370.
